A KEGG organism pathway
Organism: Staphylococcus saprophyticus (Prokaryotes > Bacteria > Bacilli > Staphylococcus)
Projected from a reference pathway through KEGG orthologs, so not all of it need apply to this organism.

Interactions and regulation (reference wiring, genes placed by orthology)
* Key: -> activation, -| inhibition, => induced expression, =| repressed expression, --- binding, -+- dissociation, ..> indirect effect, -/- lost interaction, ... state change.
* SSP0643 [moaD] --- SSP0637 [moeB]
* SSP0643 [moaD] -> SSP0642 [MOCS2B]
* SSP1047 [iscS]/SSP1139 [iscS] -> SSP0637 [moeB]

Genes
* SSP1047: putative aminotransferase [K04487; EC 2.8.1.7]
* SSP1139: putative cysteine desulfurase [K04487; EC 2.8.1.7]
* SSP1140: putative tRNA methyltransferase [K00566; EC 2.8.1.13]
* SSP0642: molybdopterin converting factor large subunit [K03635; EC 2.8.1.12]
* SSP0645: molybdenum cofactor biosynthesis protein [K03639; EC 4.1.99.22]
* SSP0643: molybdopterin converting factor small subunit [K03636]
* SSP0637: putative molybdopterin synthase sulfurylase [K21029; EC 2.7.7.80]
* SSP0639: molybdenum cofactor biosynthesis protein [K03637; EC 4.6.1.17]

The pathway described above: Sulfur relay system - Staphylococcus saprophyticus
KEGG pathway ssp04122
Class: Genetic Information Processing > Folding, sorting and degradation
